# Lipoic acid metabolism - Listeria marthii
KEGG pathway lmar00785
Organism: Listeria marthii (Prokaryotes > Bacteria > Bacilli > Listeria)
Genes are placed on KEGG's reference pathway by orthology. The organism may not use every step.
Class: Metabolism > Metabolism of cofactors and vitamins

[Pyruvate oxidation, pyruvate => acetyl-CoA (module M00307, complete in this genome)]
1. Pyruvate + Thiamin diphosphate => 2-(alpha-Hydroxyethyl)thiamine diphosphate. Pyruvate + Thiamin diphosphate <=> 2-(alpha-Hydroxyethyl)thiamine diphosphate + CO2 (R00014, EC 1.2.4.1). Catalysed by pyruvate dehydrogenase E1 component subunit alpha: pdhA (LAX80_004860); pyruvate dehydrogenase E1 component subunit beta: LAX80_004865.
2. 2-(alpha-Hydroxyethyl)thiamine diphosphate + Enzyme N6-(lipoyl)lysine <=> [Dihydrolipoyllysine-residue acetyltransferase] S-acetyldihydrolipoyllysine + Thiamin diphosphate (R03270, EC 1.2.4.1). Catalysed by pyruvate dehydrogenase E1 component subunit alpha: pdhA; pyruvate dehydrogenase E1 component subunit beta: LAX80_004865.
3. [Dihydrolipoyllysine-residue acetyltransferase] S-acetyldihydrolipoyllysine => Acetyl-CoA + Enzyme N6-(dihydrolipoyl)lysine. Acetyl-CoA + Enzyme N6-(dihydrolipoyl)lysine <=> CoA + [Dihydrolipoyllysine-residue acetyltransferase] S-acetyldihydrolipoyllysine (R02569, EC 2.3.1.12). Catalysed by pyruvate dehydrogenase E2 component (dihydrolipoyllysine-residue acetyltransferase): LAX80_004870.
* Alternative to steps 1-3: Pyruvate => Acetyl-CoA. Pyruvate + CoA + NAD+ <=> Acetyl-CoA + CO2 + NADH + H+ (R00209, EC 1.2.1.104). Catalysed by pyruvate dehydrogenase E1 component subunit alpha: pdhA; pyruvate dehydrogenase E1 component subunit beta: LAX80_004865; dihydrolipoyl dehydrogenase: lpdA (LAX80_004875), lpdA (LAX80_006510); pyruvate dehydrogenase E2 component (dihydrolipoyllysine-residue acetyltransferase): LAX80_004870. Alternatively: 2 Reduced ferredoxin + Acetyl-CoA + CO2 + 2 H+ <=> 2 Oxidized ferredoxin + Pyruvate + CoA (R01196, EC 1.2.7.1). Catalysed by pyruvate-ferredoxin/flavodoxin oxidoreductase: nifJ (LAX80_003740). Alternatively: Pyruvate + CoA + Oxidized flavodoxin <=> Acetyl-CoA + CO2 + Reduced flavodoxin (R10866, EC 1.2.8.1). Catalysed by pyruvate-ferredoxin/flavodoxin oxidoreductase: nifJ.
4. Enzyme N6-(dihydrolipoyl)lysine <=> Enzyme N6-(lipoyl)lysine. Enzyme N6-(dihydrolipoyl)lysine + NAD+ <=> Enzyme N6-(lipoyl)lysine + NADH + H+ (R07618, EC 1.8.1.4). Catalysed by dihydrolipoyl dehydrogenase: lpdA.

[Glycine cleavage system (module M00621, complete in this genome)]
1. Glycine + Lipoylprotein <=> [Protein]-S8-aminomethyldihydrolipoyllysine + CO2 (R03425, EC 1.4.4.2). Catalysed by glycine cleavage system P protein (glycine dehydrogenase) subunit 1: gcvPA (LAX80_006400); glycine cleavage system P protein (glycine dehydrogenase) subunit 2: gcvPB (LAX80_006405).
2. [Protein]-S8-aminomethyldihydrolipoyllysine + Tetrahydrofolate <=> Dihydrolipoylprotein + 5,10-Methylenetetrahydrofolate + Ammonia (R04125, EC 2.1.2.10). Catalysed by glycine cleavage system T protein (aminomethyltransferase): gcvT (LAX80_006395).
3. Dihydrolipoylprotein <=> Lipoylprotein. Dihydrolipoylprotein + NAD+ <=> Lipoylprotein + NADH + H+ (R03815, EC 1.8.1.4). Catalysed by dihydrolipoyl dehydrogenase: lpdA.
4. From the substrate of step 2: Glycine + Tetrahydrofolate => Ammonia + 5,10-Methylenetetrahydrofolate. Glycine + Tetrahydrofolate + NAD+ <=> 5,10-Methylenetetrahydrofolate + Ammonia + CO2 + NADH + H+ (R01221, EC 1.4.1.27). Catalysed by glycine cleavage system P protein (glycine dehydrogenase) subunit 1: gcvPA; glycine cleavage system P protein (glycine dehydrogenase) subunit 2: gcvPB; dihydrolipoyl dehydrogenase: lpdA; glycine cleavage system T protein (aminomethyltransferase): gcvT; glycine cleavage system H protein: gcvH (LAX80_011690).

[Further reactions]
* Dihydrolipoylprotein => Enzyme N6-(dihydrolipoyl)lysine. Dihydrolipoylprotein + Lipoyl-carrier protein E2 <=> Glycine cleavage system H + Enzyme N6-(dihydrolipoyl)lysine (R12432, EC 2.3.1.204). Catalysed by lipoyl-[GcvH]:protein N-lipoyltransferase: LAX80_012420.
* Links Enzyme N6-(dihydrolipoyl)lysine + 2-Methylpropanoyl-CoA and [Dihydrolipoyllysine-residue (2-methylpropanoyl)transferase] S-(2-methylpropanoyl)dihydrolipoyllysine. 2-Methylpropanoyl-CoA + Enzyme N6-(dihydrolipoyl)lysine <=> CoA + [Dihydrolipoyllysine-residue (2-methylpropanoyl)transferase] S-(2-methylpropanoyl)dihydrolipoyllysine (R02662, EC 2.3.1.168). Catalysed by 2-oxoisovalerate dehydrogenase E2 component (dihydrolipoyl transacylase): LAX80_006525.
* Links Enzyme N6-(dihydrolipoyl)lysine + (S)-2-Methylbutanoyl-CoA and [Dihydrolipoyllysine-residue (2-methylpropanoyl)transferase] S-(2-methylbutanoyl)dihydrolipoyllysine. (S)-2-Methylbutanoyl-CoA + Enzyme N6-(dihydrolipoyl)lysine <=> CoA + [Dihydrolipoyllysine-residue (2-methylpropanoyl)transferase] S-(2-methylbutanoyl)dihydrolipoyllysine (R03174, EC 2.3.1.168). Catalysed by 2-oxoisovalerate dehydrogenase E2 component (dihydrolipoyl transacylase): LAX80_006525.
* Links Enzyme N6-(dihydrolipoyl)lysine + 3-Methylbutanoyl-CoA and [Dihydrolipoyllysine-residue (2-methylpropanoyl)transferase] S-(3-methylbutanoyl)dihydrolipoyllysine. 3-Methylbutanoyl-CoA + Enzyme N6-(dihydrolipoyl)lysine <=> CoA + [Dihydrolipoyllysine-residue (2-methylpropanoyl)transferase] S-(3-methylbutanoyl)dihydrolipoyllysine (R04097, EC 2.3.1.168). Catalysed by 2-oxoisovalerate dehydrogenase E2 component (dihydrolipoyl transacylase): LAX80_006525.
* Links Thiamin diphosphate + 3-Methyl-2-oxobutanoic acid and 2-Methyl-1-hydroxypropyl-ThPP. 3-Methyl-2-oxobutanoic acid + Thiamin diphosphate <=> 2-Methyl-1-hydroxypropyl-ThPP + CO2 (R07599, EC 1.2.4.4). Catalysed by 2-oxoisovalerate dehydrogenase E1 component subunit alpha: LAX80_006515; 2-oxoisovalerate dehydrogenase E1 component subunit beta: LAX80_006520.
* Links 2-Methyl-1-hydroxypropyl-ThPP + Enzyme N6-(lipoyl)lysine and Thiamin diphosphate + [Dihydrolipoyllysine-residue (2-methylpropanoyl)transferase] S-(2-methylpropanoyl)dihydrolipoyllysine. 2-Methyl-1-hydroxypropyl-ThPP + Enzyme N6-(lipoyl)lysine <=> [Dihydrolipoyllysine-residue (2-methylpropanoyl)transferase] S-(2-methylpropanoyl)dihydrolipoyllysine + Thiamin diphosphate (R07600, EC 1.2.4.4). Catalysed by 2-oxoisovalerate dehydrogenase E1 component subunit alpha: LAX80_006515; 2-oxoisovalerate dehydrogenase E1 component subunit beta: LAX80_006520.
* Links Thiamin diphosphate + 4-Methyl-2-oxopentanoate and 3-Methyl-1-hydroxybutyl-ThPP. 4-Methyl-2-oxopentanoate + Thiamin diphosphate <=> 3-Methyl-1-hydroxybutyl-ThPP + CO2 (R07601, EC 1.2.4.4). Catalysed by 2-oxoisovalerate dehydrogenase E1 component subunit alpha: LAX80_006515; 2-oxoisovalerate dehydrogenase E1 component subunit beta: LAX80_006520.
* Links 3-Methyl-1-hydroxybutyl-ThPP + Enzyme N6-(lipoyl)lysine and Thiamin diphosphate + [Dihydrolipoyllysine-residue (2-methylpropanoyl)transferase] S-(3-methylbutanoyl)dihydrolipoyllysine. 3-Methyl-1-hydroxybutyl-ThPP + Enzyme N6-(lipoyl)lysine <=> [Dihydrolipoyllysine-residue (2-methylpropanoyl)transferase] S-(3-methylbutanoyl)dihydrolipoyllysine + Thiamin diphosphate (R07602, EC 1.2.4.4). Catalysed by 2-oxoisovalerate dehydrogenase E1 component subunit alpha: LAX80_006515; 2-oxoisovalerate dehydrogenase E1 component subunit beta: LAX80_006520.
* Links Thiamin diphosphate + (S)-3-Methyl-2-oxopentanoic acid and 2-Methyl-1-hydroxybutyl-ThPP. (S)-3-Methyl-2-oxopentanoic acid + Thiamin diphosphate <=> 2-Methyl-1-hydroxybutyl-ThPP + CO2 (R07603, EC 1.2.4.4). Catalysed by 2-oxoisovalerate dehydrogenase E1 component subunit alpha: LAX80_006515; 2-oxoisovalerate dehydrogenase E1 component subunit beta: LAX80_006520.
* Links 2-Methyl-1-hydroxybutyl-ThPP + Enzyme N6-(lipoyl)lysine and Thiamin diphosphate + [Dihydrolipoyllysine-residue (2-methylpropanoyl)transferase] S-(2-methylbutanoyl)dihydrolipoyllysine. 2-Methyl-1-hydroxybutyl-ThPP + Enzyme N6-(lipoyl)lysine <=> [Dihydrolipoyllysine-residue (2-methylpropanoyl)transferase] S-(2-methylbutanoyl)dihydrolipoyllysine + Thiamin diphosphate (R07604, EC 1.2.4.4). Catalysed by 2-oxoisovalerate dehydrogenase E1 component subunit alpha: LAX80_006515; 2-oxoisovalerate dehydrogenase E1 component subunit beta: LAX80_006520.
* (R)-Lipoate => Lipoyl-AMP. ATP + (R)-Lipoate <=> Diphosphate + Lipoyl-AMP (R07770, EC 6.3.1.20). Catalysed by lipoate---protein ligase: lplA2 (LAX80_003480), lplA1 (LAX80_004270).
* Octanoic acid => [Lipoyl-carrier protein E2]-N6-octanoyl-L-lysine. ATP + Octanoic acid + Lipoyl-carrier protein E2 <=> [Lipoyl-carrier protein E2]-N6-octanoyl-L-lysine + AMP + Diphosphate (R12429, EC 6.3.1.20). Catalysed by lipoate---protein ligase: lplA2, lplA1.
* (R)-Lipoate => Lipoylprotein. ATP + (R)-Lipoate + Glycine cleavage system H <=> Lipoylprotein + AMP + Diphosphate (R12433, EC 6.3.1.20). Catalysed by lipoate---protein ligase: lplA2, lplA1.
* Dihydrolipoate => Dihydrolipoyl-AMP. ATP + Dihydrolipoate <=> Dihydrolipoyl-AMP + Diphosphate (R12434). Catalysed by lipoate---protein ligase: lplA2, lplA1.
* (R)-Lipoate => Enzyme N6-(lipoyl)lysine. ATP + (R)-Lipoate + Lipoyl-carrier protein E2 <=> Enzyme N6-(lipoyl)lysine + AMP + Diphosphate (R12449, EC 6.3.1.20). Catalysed by lipoate---protein ligase: lplA2, lplA1.

[Modules complete in this genome]
* Glycine cleavage system (M00621)
* Pyruvate oxidation, pyruvate => acetyl-CoA (M00307)
